Pathway: Nucleotide excision repair - Anaerocellum diazotrophicum
KEGG pathway cdia03420
Organism: Anaerocellum diazotrophicum (Prokaryotes > Bacteria > other Bacillota > Caldicellulosiruptor)
The steps and any description are KEGG's general ones. This genome's genes are matched to them by orthology.
Only part of this genome's gene assignments is listed here.
Class: Genetic Information Processing > Replication and repair

Nucleotide excision repair (NER) is a mechanism to recognize and repair bulky DNA damage caused by compounds, environmental carcinogens, and exposure to UV-light. In humans hereditary defects in the NER pathway are linked to at least three diseases: xeroderma pigmentosum (XP), Cockayne syndrome (CS), and trichothiodystrophy (TTD). The repair of damaged DNA involves at least 30 polypeptides within two different sub-pathways of NER known as transcription-coupled repair (TCR-NER) and global genome repair (GGR-NER). TCR refers to the expedited repair of lesions located in the actively transcribed strand of genes by RNA polymerase II (RNAP II). In GGR-NER the first step of damage recognition involves XPC-hHR23B complex together with XPE complex (in prokaryotes, uvrAB complex). The following steps of GGR-NER and TCR-NER are similar.

Genes
ligA (CaldiYA01_09150): DNA ligase [K01972; EC 6.5.1.2]
polA (CaldiYA01_10780): DNA polymerase [K02335; EC 2.7.7.7]
CaldiYA01_00080: hypothetical protein [K03657; EC 5.6.2.4]
pcrA (CaldiYA01_12220): DNA helicase [K03657; EC 5.6.2.4]
CaldiYA01_20900: hypothetical protein [K03657; EC 5.6.2.4]
uvrA (CaldiYA01_10820): excinuclease ABC subunit A [K03701]
uvrB (CaldiYA01_10810): excinuclease ABC subunit B [K03702]
uvrC (CaldiYA01_20800): excinuclease ABC subunit C [K03703]
mfd (CaldiYA01_18160): transcription-repair-coupling factor [K03723; EC 5.6.2.4]
